Chorismate biosynthesis in Micromonospora endolithica

Class: Metabolic intermediate biosynthesis. Proteins placed by automatic annotation (unreviewed entries).

Sub-pathway: chorismate from D-erythrose 4-phosphate and phosphoenolpyruvate
Step 1 of 7: 3-deoxy-7-phosphoheptulonate synthase (EC 2.5.1.54). Genes: D7223_23240 (A0A3A9Z0S5), D7223_03470 (A0A3A9ZRD0)
  D-erythrose 4-phosphate + phosphoenolpyruvate + H2O = 7-phospho-2-dehydro-3-deoxy-D-arabino-heptonate + phosphate [RHEA:14717]
Step 2 of 7: 3-dehydroquinate synthase (EC 4.2.3.4). Genes: aroB (D7223_26975, A0A3A9YXF8)
  7-phospho-2-dehydro-3-deoxy-D-arabino-heptonate = 3-dehydroquinate + phosphate [RHEA:21968]
Step 3 of 7: 3-dehydroquinate dehydratase (EC 4.2.1.10). Genes: aroQ (D7223_26970, A0A3A9YXA2)
  3-dehydroquinate = 3-dehydroshikimate + H2O [RHEA:21096]
Step 5 of 7: shikimate kinase (EC 2.7.1.71). Genes: aroK (D7223_27000, A0A3A9YYB9)
  shikimate + ATP = 3-phosphoshikimate + ADP + H(+) [RHEA:13121]
Step 6 of 7: 3-phosphoshikimate 1-carboxyvinyltransferase (EC 2.5.1.19). Genes: aroA (D7223_27705, A0A3A9YUZ7)
  3-phosphoshikimate + phosphoenolpyruvate = 5-O-(1-carboxyvinyl)-3-phosphoshikimate + phosphate [RHEA:21256]
Step 7 of 7: chorismate synthase (EC 4.2.3.5). Genes: aroC (D7223_27005, A0A3A9YYP2)
  5-O-(1-carboxyvinyl)-3-phosphoshikimate = chorismate + phosphate [RHEA:21020]
